# Streptomycin biosynthesis - Tritonibacter mobilis
KEGG pathway rmb00521
Organism: Tritonibacter mobilis (Prokaryotes > Bacteria > Alphaproteobacteria > Tritonibacter)
Projected from a reference pathway through KEGG orthologs, so not all of it need apply to this organism.
Class: Metabolism > Biosynthesis of other secondary metabolites

dTDP-L-Rha biosynthesis, Glc-1P => dTDP-L-Rha (module M00793, complete in this genome)
1) D-Glucose 1-phosphate => dTDP-glucose. dTTP + D-Glucose 1-phosphate <=> Diphosphate + dTDP-glucose (R02328, EC 2.7.7.24). Catalysed by glucose-1-phosphate thymidylyltransferase: K529_022915.
2) dTDP-glucose => dTDP-4-oxo-6-deoxy-D-glucose. dTDP-glucose <=> dTDP-4-oxo-6-deoxy-D-glucose + H2O (R06513, EC 4.2.1.46). Catalysed by dTDP-glucose 4,6-dehydratase: K529_022925.
3) dTDP-4-oxo-6-deoxy-D-glucose <=> dTDP-4-dehydro-beta-L-rhamnose (R06514, EC 5.1.3.13). Catalysed by dTDP-4-dehydrorhamnose 3,5-epimerase: K529_022935.
4) dTDP-4-dehydro-beta-L-rhamnose => dTDP-L-rhamnose. dTDP-L-rhamnose + NADP+ <=> dTDP-4-dehydro-beta-L-rhamnose + NADPH + H+ (R02777, EC 1.1.1.133). Catalysed by dTDP-4-dehydrorhamnose reductase: K529_022920.

Further reactions
D-Glucose 1-phosphate <=> D-Glucose 6-phosphate (R08639, EC 5.4.2.2). Catalysed by phosphomannomutase / phosphoglucomutase: K529_010115.
1D-myo-Inositol 3-phosphate => myo-Inositol. 1D-myo-Inositol 3-phosphate + H2O <=> myo-Inositol + Orthophosphate (R01187, EC 3.1.3.25). Catalysed by myo-inositol-1(or 4)-monophosphatase: K529_012780, K529_015565.
myo-Inositol => 2,4,6/3,5-Pentahydroxycyclohexanone. myo-Inositol + NAD+ <=> 2,4,6/3,5-Pentahydroxycyclohexanone + NADH + H+ (R01183, EC 1.1.1.18). Catalysed by myo-inositol 2-dehydrogenase / D-chiro-inositol 1-dehydrogenase: K529_012680.
D-Glucose => D-Glucose 6-phosphate. ATP + D-Glucose <=> ADP + D-Glucose 6-phosphate (R00299, EC 2.7.1.2). Catalysed by glucokinase: K529_001585.

Modules complete in this genome
dTDP-L-Rha biosynthesis, Glc-1P => dTDP-L-Rha (M00793)
